Phospholipid metabolism in Brachybacterium muris UCD-AY4

Class: Lipid metabolism. Proteins placed by automatic annotation (unreviewed entries).

Other members. Genes: D641_0105305 (A0A022KVV9)
